NAD(+) biosynthesis in Nocardiopsis flavescens

Class: Cofactor biosynthesis. Proteins placed by automatic annotation (unreviewed entries).

Sub-pathway: iminoaspartate from L-aspartate (oxidase route)
Step 1 of 1: L-aspartate oxidase (EC 1.4.3.16); nicotinate-nucleotide diphosphorylase (carboxylating) (EC 2.4.2.19). Genes: SAMN05421803_112217 (A0A1M6P2L5)
  L-aspartate + O2 = iminosuccinate + H2O2 [RHEA:25876]
  nicotinate beta-D-ribonucleotide + CO2 + diphosphate = quinolinate + 5-phospho-alpha-D-ribose 1-diphosphate + 2 H(+) [RHEA:12733]

Sub-pathway: nicotinate D-ribonucleotide from nicotinate
Step 1 of 1: nicotinate phosphoribosyltransferase (EC 6.3.4.21). Genes: SAMN05421803_1077 (A0A1M6K1D8)
  5-phospho-alpha-D-ribose 1-diphosphate + nicotinate + ATP + H2O = nicotinate beta-D-ribonucleotide + ADP + phosphate + diphosphate [RHEA:36163]

Sub-pathway: deamido-NAD(+) from nicotinate D-ribonucleotide
Step 1 of 1: nicotinate-nucleotide adenylyltransferase (EC 2.7.7.18). Genes: nadD (SAMN05421803_110196, A0A1M6MSY6)
  nicotinate beta-D-ribonucleotide + ATP + H(+) = deamido-NAD(+) + diphosphate [RHEA:22860]

Sub-pathway: NAD(+) from deamido-NAD(+) (L-Gln route)
Step 1 of 1: NAD(+) synthase (glutamine-hydrolyzing) (EC 6.3.5.1). Genes: nadE (SAMN05421803_11789, A0A1M6RFN9)
  deamido-NAD(+) + L-glutamine + ATP + H2O = L-glutamate + AMP + diphosphate + NAD(+) + H(+) [RHEA:24384]

Sub-pathway: NAD(+) from deamido-NAD(+) (ammonia route)
Step 1 of 1: NAD(+) synthase (EC 6.3.1.5). Genes: nadE (SAMN05421803_109140, A0A1M6M1I8)
  deamido-NAD(+) + NH4(+) + ATP = AMP + diphosphate + NAD(+) + H(+) [RHEA:21188]

Sub-pathway: quinolinate from L-kynurenine
Step 2 of 3: kynureninase (EC 3.7.1.3). Genes: kynU (SAMN05421803_102315, A0A1M6EKN0)
  3-hydroxy-L-kynurenine + H2O = 3-hydroxyanthranilate + L-alanine + H(+) [RHEA:25143]
  L-kynurenine + H2O = anthranilate + L-alanine + H(+) [RHEA:16813]

Not placed at a step:
Other members. Genes: SAMN05421803_12850 (A0A1M6UKR9)
